A KEGG organism pathway
Organism: Brucepastera parasyntrophica (Prokaryotes > Bacteria > Spirochaetota > Brucepastera)
Derived from the reference map by orthology, which does not show that the pathway is active here.

Reactions
  Anthraniloyl-CoA => 2-Methylquinolin-4-ol. Anthraniloyl-CoA + 2 Malonyl-CoA <=> 2-Methylquinolin-4-ol + 3 CO2 + 3 CoA (R12049, EC 2.3.1.-). Catalysed by acyl carrier protein: acpP (K7I13_01105).
  Phosphoenolpyruvate <=> 3-Phosphonopyruvate (R00661, EC 5.4.2.9). Catalysed by phosphoenolpyruvate phosphomutase / 2-hydroxyethylphosphonate cytidylyltransferase: aepX (K7I13_01580).
  2-Hydroxyethylphosphonate => Cytidine 5'-{[hydroxy(2-hydroxyethyl)phosphonoyl]phosphate}. 2-Hydroxyethylphosphonate + CTP <=> Cytidine 5'-{[hydroxy(2-hydroxyethyl)phosphonoyl]phosphate} + Diphosphate (R12498, EC 2.7.7.104). Catalysed by phosphoenolpyruvate phosphomutase / 2-hydroxyethylphosphonate cytidylyltransferase: aepX.

Name of this pathway: Biosynthesis of various antibiotics - Brucepastera parasyntrophica
KEGG pathway bpaa00998
Class: Metabolism > Biosynthesis of other secondary metabolites
